Pyridoxine 5'-phosphate biosynthesis in Pseudidiomarina salinarum

Class: Cofactor biosynthesis. Proteins placed by automatic annotation (unreviewed entries).

Sub-pathway: pyridoxine 5'-phosphate from D-erythrose 4-phosphate
Step 3 of 5: phosphoserine transaminase (EC 2.6.1.52). Genes: serC (IDSA_04570, A0A094JHC3)
  4-(phosphooxy)-L-threonine + 2-oxoglutarate = (R)-3-hydroxy-2-oxo-4-phosphooxybutanoate + L-glutamate [RHEA:16573]
  O-phospho-L-serine + 2-oxoglutarate = 3-phosphooxypyruvate + L-glutamate [RHEA:14329]
Step 4 of 5: 4-hydroxythreonine-4-phosphate dehydrogenase (EC 1.1.1.262). Genes: pdxA (IDSA_09890, A0A094IX45)
  4-(phosphooxy)-L-threonine + NAD(+) = 3-amino-2-oxopropyl phosphate + CO2 + NADH [RHEA:32275]
Step 5 of 5: pyridoxine 5'-phosphate synthase (EC 2.6.99.2). Genes: pdxJ (IDSA_03360, A0A094J113)
  3-amino-2-oxopropyl phosphate + 1-deoxy-D-xylulose 5-phosphate = pyridoxine 5'-phosphate + phosphate + 2 H2O + H(+) [RHEA:15265]
